Pathway: Nicotinate and nicotinamide metabolism - Lupinus angustifolius (narrow-leaved blue lupine)
KEGG pathway lang00760
Organism: Lupinus angustifolius (narrow-leaved blue lupine) (Eukaryotes > Plants > Eudicots > Pea family)
Derived from the reference map by orthology, which does not show that the pathway is active here.
Class: Metabolism > Metabolism of cofactors and vitamins

NAD biosynthesis, aspartate => quinolinate => NAD (module M00115, complete in this genome)
1) L-Aspartate => Iminoaspartate. L-Aspartate + Oxygen <=> Iminoaspartate + Hydrogen peroxide (R00481, EC 1.4.3.16). Catalysed by L-aspartate oxidase: 109347285.
2) Iminoaspartate => Quinolinate. Quinolinate + 2 H2O + Orthophosphate <=> Iminoaspartate + Glycerone phosphate (R04292, EC 2.5.1.72). Catalysed by quinolinate synthase: 109362729.
3) Quinolinate => Nicotinate D-ribonucleotide. Nicotinate D-ribonucleotide + Diphosphate + CO2 <=> Quinolinate + 5-Phospho-alpha-D-ribose 1-diphosphate (R03348, EC 2.4.2.19). Catalysed by nicotinate-nucleotide pyrophosphorylase (carboxylating): 109339262.
4) Nicotinate D-ribonucleotide <=> Deamino-NAD+. ATP + Nicotinate D-ribonucleotide <=> Diphosphate + Deamino-NAD+ (R03005, EC 2.7.7.1, 2.7.7.18). Catalysed by nicotinamide mononucleotide adenylyltransferase: 109331258.
5) Deamino-NAD+ => NAD+. ATP + Deamino-NAD+ + L-Glutamine + H2O <=> AMP + Diphosphate + NAD+ + L-Glutamate (R00257, EC 6.3.5.1). Catalysed by NAD+ synthase (glutamine-hydrolysing): 109333271.

Further reactions
  Nicotinate D-ribonucleotide <=> Nicotinate. Nicotinate D-ribonucleotide + Diphosphate + ADP + Orthophosphate <=> Nicotinate + 5-Phospho-alpha-D-ribose 1-diphosphate + ATP + H2O + H+ (R01724, EC 6.3.4.21). Catalysed by nicotinate phosphoribosyltransferase: 109350107, 109338936, 109331347.
  Nicotinate D-ribonucleotide => Nicotinate D-ribonucleoside. Nicotinate D-ribonucleotide + H2O <=> Nicotinate D-ribonucleoside + Orthophosphate (R03346, EC 3.1.3.5, 3.1.3.-). Catalysed by 5'/3'-nucleotidase: 109351267, 109342908, 109354664; pyrimidine and pyridine-specific 5'-nucleotidase: 109335414, 109354344.
  Nicotinate D-ribonucleoside => Nicotinate. Nicotinate D-ribonucleoside + H2O <=> Nicotinate + D-Ribose (R10046, EC 3.2.2.3). Catalysed by uridine nucleosidase: 109330896, 109339232, 109357494.
  Deamino-NAD+ => Nicotinate D-ribonucleotide. Deamino-NAD+ + H2O <=> AMP + Nicotinate D-ribonucleotide (R03004, EC 3.6.1.22, 3.6.1.9). Catalysed by ectonucleotide pyrophosphatase/phosphodiesterase family member 1/3: 109349867, 109358599; NAD+ diphosphatase: 109343590, 109328743, 109362961; ADP-ribose/NAD+ diphosphatase: 109352763, 109359529, 109345472, 109342171.
  NAD+ => Nicotinamide D-ribonucleotide. NAD+ + H2O <=> AMP + Nicotinamide D-ribonucleotide (R00103, EC 3.6.1.22, 3.6.1.9). Catalysed by ectonucleotide pyrophosphatase/phosphodiesterase family member 1/3: 109349867, 109358599; NAD+ diphosphatase: 109343590, 109328743, 109362961; ADP-ribose/NAD+ diphosphatase: 109352763, 109359529, 109345472, 109342171.
  Nicotinamide D-ribonucleotide <=> NAD+. ATP + Nicotinamide D-ribonucleotide <=> Diphosphate + NAD+ (R00137, EC 2.7.7.1, 2.7.7.18). Catalysed by nicotinamide mononucleotide adenylyltransferase: 109331258.
  NAD+ => NADP+. ATP + NAD+ <=> ADP + NADP+ (R00104, EC 2.7.1.23). Catalysed by NAD+ kinase: 109351875, 109328345, 109334445, 109337861, 109355555.
  NAD+ => Nicotinamide. NAD+ + Histone N6-acetyl-L-lysine + H2O <=> Nicotinamide + Histone-L-lysine + O-Acetyl-ADP-ribose + H+ (R10633, EC 2.3.1.286). Catalysed by NAD-dependent protein deacetylase/lipoamidase sirtuin 4: 109327154; NAD-dependent protein deacetylase sirtuin 6: 109350303.
  NAD+ => Nicotinamide. NAD+ + Protein N6-acetyl-L-lysine + H2O <=> Nicotinamide + Protein lysine + O-Acetyl-ADP-ribose + H+ (R10634, EC 2.3.1.286). Catalysed by NAD-dependent protein deacetylase/lipoamidase sirtuin 4: 109327154; NAD-dependent protein deacetylase sirtuin 6: 109350303.
  Nicotinamide D-ribonucleotide => Nicotinamide-beta-riboside. Nicotinamide D-ribonucleotide + H2O <=> Nicotinamide-beta-riboside + Orthophosphate (R02323, EC 3.1.3.5, 3.1.3.-). Catalysed by 5'/3'-nucleotidase: 109351267, 109342908, 109354664; pyrimidine and pyridine-specific 5'-nucleotidase: 109335414, 109354344.
  Nicotinamide-beta-riboside => Nicotinamide. Nicotinamide-beta-riboside + H2O <=> Nicotinamide + D-Ribose (R01273, EC 3.2.2.3). Catalysed by uridine nucleosidase: 109330896, 109339232, 109357494.

Modules complete in this genome
  NAD biosynthesis, aspartate => quinolinate => NAD (M00115)
